RNA degradation in Tetrapisispora phaffii
Subsystem of ecModel_batch_curated (Yeast-Species-GEMs, ec_Tetrapisispora_phaffii_GEM), a genome-scale metabolic model of Tetrapisispora phaffii. It holds 8 reactions and 3 genes.

1. phosphofructokinase (arm)
   ATP + D-fructose 6-phosphate -> pmet_r_0886  (cytoplasm)
   Genes: G8BWG9_TETPH or G8BNW7_TETPH

2. phosphofructokinase (No1)
   pmet_r_0886 + 7.7809e-07 prot_G8BWG9 -> ADP + D-fructose 1,6-bisphosphate + H+  (cytoplasm)
   Genes: G8BWG9_TETPH

3. phosphofructokinase (No2)
   pmet_r_0886 + 7.7809e-07 prot_G8BNW7 -> ADP + D-fructose 1,6-bisphosphate + H+  (cytoplasm)
   Genes: G8BNW7_TETPH

4. phosphofructokinase (s7p) (arm)
   ATP + sedoheptulose 7-phosphate -> pmet_r_0887  (cytoplasm)
   Genes: G8BWG9_TETPH or G8BNW7_TETPH

5. phosphofructokinase (s7p) (No1)
   7.7809e-07 prot_G8BWG9 + pmet_r_0887 -> ADP + H+ + sedoheptulose 1,7-bisphosphate  (cytoplasm)
   Genes: G8BWG9_TETPH

6. phosphofructokinase (s7p) (No2)
   7.7809e-07 prot_G8BNW7 + pmet_r_0887 -> ADP + H+ + sedoheptulose 1,7-bisphosphate  (cytoplasm)
   Genes: G8BNW7_TETPH

7. enolase, EC 4.2.1.11
   2-phospho-D-glyceric acid -> H2O + phosphoenolpyruvate  (cytoplasm)
   Genes: G8BX25_TETPH

8. enolase (reversible), EC 4.2.1.11
   H2O + phosphoenolpyruvate -> 2-phospho-D-glyceric acid  (cytoplasm)
   Genes: G8BX25_TETPH